A KEGG organism pathway
Organism: Eikenella exigua (Prokaryotes > Bacteria > Betaproteobacteria > Eikenella)
Genes are placed on KEGG's reference pathway by orthology. The organism may not use every step.

[Reactions]
* UDP-N-acetyl-alpha-D-glucosamine => UDP-N-acetyl-3-(1-carboxyvinyl)-D-glucosamine. Phosphoenolpyruvate + UDP-N-acetyl-alpha-D-glucosamine <=> UDP-N-acetyl-3-(1-carboxyvinyl)-D-glucosamine + Orthophosphate (R00660, EC 2.5.1.7). Catalysed by UDP-N-acetylglucosamine 1-carboxyvinyltransferase: murA (EZJ17_03400).
* UDP-N-acetyl-3-(1-carboxyvinyl)-D-glucosamine => UDP-N-acetylmuramate. UDP-N-acetylmuramate + NAD+ <=> UDP-N-acetyl-3-(1-carboxyvinyl)-D-glucosamine + NADH + H+ (R03191, EC 1.3.1.98). Catalysed by UDP-N-acetylmuramate dehydrogenase: murB (EZJ17_00925).
* UDP-N-acetylmuramate => UDP-N-acetylmuramoyl-L-alanine. ATP + UDP-N-acetylmuramate + L-Alanine <=> ADP + Orthophosphate + UDP-N-acetylmuramoyl-L-alanine (R03193, EC 6.3.2.8). Catalysed by UDP-N-acetylmuramate--alanine ligase: EZJ17_01555.
* UDP-N-acetylmuramoyl-L-alanine => UDP-N-acetylmuramoyl-L-alanyl-D-glutamate. ATP + UDP-N-acetylmuramoyl-L-alanine + D-Glutamate <=> ADP + Orthophosphate + UDP-N-acetylmuramoyl-L-alanyl-D-glutamate (R02783, EC 6.3.2.9). Catalysed by UDP-N-acetylmuramoylalanine--D-glutamate ligase: EZJ17_01540.
* UDP-N-acetylmuramoyl-L-alanyl-gamma-D-glutamyl-L-lysine + D-Alanyl-D-alanine => UDPMurNAc(oyl-L-Ala-D-gamma-Glu-L-Lys-D-Ala-D-Ala). ATP + UDP-N-acetylmuramoyl-L-alanyl-gamma-D-glutamyl-L-lysine + D-Alanyl-D-alanine <=> ADP + Orthophosphate + UDPMurNAc(oyl-L-Ala-D-gamma-Glu-L-Lys-D-Ala-D-Ala) (R04573, EC 6.3.2.10). Catalysed by UDP-N-acetylmuramoyl-tripeptide--D-alanyl-D-alanine ligase: murF (EZJ17_01510).
* UDPMurNAc(oyl-L-Ala-D-gamma-Glu-L-Lys-D-Ala-D-Ala) + di-trans,poly-cis-Undecaprenyl phosphate => MurAc(oyl-L-Ala-D-gamma-Glu-L-Lys-D-Ala-D-Ala)-diphospho-undecaprenol. UDPMurNAc(oyl-L-Ala-D-gamma-Glu-L-Lys-D-Ala-D-Ala) + di-trans,poly-cis-Undecaprenyl phosphate <=> UMP + MurAc(oyl-L-Ala-D-gamma-Glu-L-Lys-D-Ala-D-Ala)-diphospho-undecaprenol (R05629, EC 2.7.8.13). Catalysed by phospho-N-acetylmuramoyl-pentapeptide-transferase: EZJ17_01530.
* MurAc(oyl-L-Ala-D-gamma-Glu-L-Lys-D-Ala-D-Ala)-diphospho-undecaprenol => Undecaprenyl-diphospho-N-acetylmuramoyl-(N-acetylglucosamine)-L-alanyl-gamma-D-glutamyl-L-lysyl-D-alanyl-D-alanine. MurAc(oyl-L-Ala-D-gamma-Glu-L-Lys-D-Ala-D-Ala)-diphospho-undecaprenol + UDP-N-acetyl-alpha-D-glucosamine <=> Undecaprenyl-diphospho-N-acetylmuramoyl-(N-acetylglucosamine)-L-alanyl-gamma-D-glutamyl-L-lysyl-D-alanyl-D-alanine + UDP (R05662, EC 2.4.1.227). Catalysed by UDP-N-acetylglucosamine--N-acetylmuramyl-(pentapeptide) pyrophosphoryl-undecaprenol N-acetylglucosamine transferase: murG (EZJ17_01550).
* UDP-N-acetylmuramoyl-L-alanyl-D-glutamate => UDP-N-acetylmuramoyl-L-alanyl-gamma-D-glutamyl-meso-2,6-diaminopimelate. ATP + UDP-N-acetylmuramoyl-L-alanyl-D-glutamate + meso-2,6-Diaminoheptanedioate <=> ADP + Orthophosphate + UDP-N-acetylmuramoyl-L-alanyl-gamma-D-glutamyl-meso-2,6-diaminopimelate (R02788, EC 6.3.2.13). Catalysed by UDP-N-acetylmuramoyl-L-alanyl-D-glutamate--2,6-diaminopimelate ligase: EZJ17_01505.
* UDP-N-acetylmuramoyl-L-alanyl-gamma-D-glutamyl-meso-2,6-diaminopimelate + D-Alanyl-D-alanine => UDP-N-acetylmuramoyl-L-alanyl-D-glutamyl-6-carboxy-L-lysyl-D-alanyl-D-alanine. ATP + UDP-N-acetylmuramoyl-L-alanyl-gamma-D-glutamyl-meso-2,6-diaminopimelate + D-Alanyl-D-alanine <=> ADP + Orthophosphate + UDP-N-acetylmuramoyl-L-alanyl-D-glutamyl-6-carboxy-L-lysyl-D-alanyl-D-alanine (R04617, EC 6.3.2.10). Catalysed by UDP-N-acetylmuramoyl-tripeptide--D-alanyl-D-alanine ligase: murF.
* UDP-N-acetylmuramoyl-L-alanyl-D-glutamyl-6-carboxy-L-lysyl-D-alanyl-D-alanine + di-trans,poly-cis-Undecaprenyl phosphate => Undecaprenyl-diphospho-N-acetylmuramoyl-L-alanyl-D-glutamyl-meso-2,6-diaminopimeloyl-D-alanyl-D-alanine. UDP-N-acetylmuramoyl-L-alanyl-D-glutamyl-6-carboxy-L-lysyl-D-alanyl-D-alanine + di-trans,poly-cis-Undecaprenyl phosphate <=> UMP + Undecaprenyl-diphospho-N-acetylmuramoyl-L-alanyl-D-glutamyl-meso-2,6-diaminopimeloyl-D-alanyl-D-alanine (R05630, EC 2.7.8.13). Catalysed by phospho-N-acetylmuramoyl-pentapeptide-transferase: EZJ17_01530.
* Undecaprenyl-diphospho-N-acetylmuramoyl-L-alanyl-D-glutamyl-meso-2,6-diaminopimeloyl-D-alanyl-D-alanine => Undecaprenyl-diphospho-N-acetylmuramoyl-(N-acetylglucosamine)-L-alanyl-D-glutamyl-meso-2,6-diaminopimeloyl-D-alanyl-D-alanine. Undecaprenyl-diphospho-N-acetylmuramoyl-L-alanyl-D-glutamyl-meso-2,6-diaminopimeloyl-D-alanyl-D-alanine + UDP-N-acetyl-alpha-D-glucosamine <=> Undecaprenyl-diphospho-N-acetylmuramoyl-(N-acetylglucosamine)-L-alanyl-D-glutamyl-meso-2,6-diaminopimeloyl-D-alanyl-D-alanine + UDP (R05032, EC 2.4.1.227). Catalysed by UDP-N-acetylglucosamine--N-acetylmuramyl-(pentapeptide) pyrophosphoryl-undecaprenol N-acetylglucosamine transferase: murG.
* UDP-N-acetyl-3-(1-carboxyvinyl)-D-glucosamine => UDP-N-acetylmuramate. UDP-N-acetylmuramate + NADP+ <=> UDP-N-acetyl-3-(1-carboxyvinyl)-D-glucosamine + NADPH + H+ (R03192, EC 1.3.1.98). Catalysed by UDP-N-acetylmuramate dehydrogenase: murB.
* D-Alanine <=> D-Alanyl-D-alanine. ATP + 2 D-Alanine <=> ADP + Orthophosphate + D-Alanyl-D-alanine (R01150, EC 6.3.2.4). Catalysed by D-alanine-D-alanine ligase: EZJ17_01570.
* trans,trans-Farnesyl diphosphate => di-trans,poly-cis-Undecaprenyl diphosphate. trans,trans-Farnesyl diphosphate + 8 Isopentenyl diphosphate <=> di-trans,poly-cis-Undecaprenyl diphosphate + 8 Diphosphate (R06447, EC 2.5.1.31). Catalysed by undecaprenyl diphosphate synthase: uppS (EZJ17_03445).
* di-trans,poly-cis-Undecaprenyl diphosphate => di-trans,poly-cis-Undecaprenyl phosphate. di-trans,poly-cis-Undecaprenyl diphosphate + H2O <=> di-trans,poly-cis-Undecaprenyl phosphate + Orthophosphate (R05627, EC 3.6.1.27). Catalysed by undecaprenyl-diphosphatase: EZJ17_02780.

[Other genes on the map]
* mtgA (EZJ17_08675): monofunctional biosynthetic peptidoglycan transglycosylase [K03814; EC 2.4.99.28]
* EZJ17_05985: penicillin-binding protein 1A [K05366; EC 2.4.99.28, 3.4.16.4]
* ftsW (EZJ17_01545): putative lipid II flippase FtsW [K03588; EC 2.4.99.28]
* rodA (EZJ17_06825): rod shape-determining protein RodA [K05837; EC 2.4.99.28]
* mrdA (EZJ17_06830): penicillin-binding protein 2 [K05515; EC 3.4.16.4]
* EZJ17_01500: penicillin-binding protein 2 [K03587; EC 3.4.16.4]
* EZJ17_04270: D-alanyl-D-alanine carboxypeptidase [K07258; EC 3.4.16.4]
* dacB (EZJ17_08660): D-alanyl-D-alanine carboxypeptidase/D-alanyl-D-alanine-endopeptidase [K07259; EC 3.4.16.4, 3.4.21.-]

[Compounds on the reference map, across all species]
UDP-N-acetyl-alpha-D-glucosamine; D-Alanine; trans,trans-Farnesyl diphosphate; UDP-N-acetylmuramoyl-L-alanyl-D-glutamate; D-Alanyl-D-alanine; UDP-N-acetylmuramate; UDP-N-acetylmuramoyl-L-alanine; di-trans,poly-cis-Undecaprenyl diphosphate; UDP-N-acetyl-3-(1-carboxyvinyl)-D-glucosamine; UDPMurNAc(oyl-L-Ala-D-gamma-Glu-L-Lys-D-Ala-D-Ala); MurAc(oyl-L-Ala-D-gamma-Glu-L-Lys-D-Ala-D-Ala)-diphospho-undecaprenol; UDP-N-acetylmuramoyl-L-alanyl-gamma-D-glutamyl-meso-2,6-diaminopimelate; UDP-N-acetylmuramoyl-L-alanyl-D-glutamyl-6-carboxy-L-lysyl-D-alanyl-D-alanine; UDP-N-acetylmuramoyl-L-alanyl-gamma-D-glutamyl-L-lysine; Undecaprenyl-diphospho-N-acetylmuramoyl-(N-acetylglucosamine)-L-alanyl-gamma-D-glutamyl-L-lysyl-D-alanyl-D-alanine; Undecaprenyl-diphospho-N-acetylmuramoyl-(N-acetylglucosamine)-L-alanyl-D-isoglutaminyl-L-lysyl-D-alanyl-D-alanine; Undecaprenyl-diphospho-N-acetylmuramoyl-(N-acetylglucosamine)-L-alanyl-D-isoglutaminyl-L-lysyl-(glycyl)5-D-alanyl-D-alanine; Crosslinked peptidoglycan; Undecaprenyl-diphospho-N-acetylmuramoyl-L-alanyl-D-glutamyl-meso-2,6-diaminopimeloyl-D-alanyl-D-alanine; Undecaprenyl-diphospho-N-acetylmuramoyl-(N-acetylglucosamine)-L-alanyl-D-glutamyl-meso-2,6-diaminopimeloyl-D-alanyl-D-alanine; Undecaprenyl-diphospho-N-acetylmuramoyl-(N-acetylglucosamine)-L-alanyl-D-isoglutaminyl-L-lysyl-(glycyl)-D-alanyl-D-alanine; Undecaprenyl-diphospho-N-acetylmuramoyl-(N-acetylglucosamine)-L-alanyl-D-isoglutaminyl-L-lysyl-(glycyl)3-D-alanyl-D-alanine; Undecaprenyl-diphospho-N-acetylmuramoyl-(N-acetylglucosamine)-L-alanyl-gamma-D-glutamyl-L-lysyl-(L-alanyl-L-alanyl)-D-alanyl-D-alanine; Undecaprenyl-diphospho-N-acetylmuramoyl-(N-acetylglucosamine)-L-alanyl-gamma-D-glutamyl-L-lysyl-(L-alanyl)-D-alanyl-D-alanine; di-trans,poly-cis-Undecaprenyl phosphate; di-trans,poly-cis-Undecaprenol; UDP-N-acetyl-alpha-D-muramoyl-L-alanyl-L-glutamate

Name of this pathway: Peptidoglycan biosynthesis - Eikenella exigua
KEGG pathway eex00550
Class: Metabolism > Glycan biosynthesis and metabolism

Peptidoglycan is a macromolecule made of long aminosugar strands cross-linked by short peptides. It forms the cell wall in bacteria surrounding the cytoplasmic membrane. The glycan strands are typically comprised of repeating N-acetylglucosamine (GlcNAc) and N-acetylmuramic acid (MurNAc) disaccharides. Each MurNAc is linked to a peptide of three to five amino acid residues. Disaccharide subunits are first assembled on the cytoplasmic side of the bacterial membrane on a polyisoprenoid anchor (lipid I and II). Polymerization of disaccharide subunits by transglycosylases and cross-linking of glycan strands by transpeptidases occur on the other side of the membrane. Bacterial cell wall biosynthesis inhibitors form a major class of antibiotics.

[Related pathways]
* D-Amino acid metabolism; Amino sugar and nucleotide sugar metabolism; Terpenoid backbone biosynthesis
